RNA polymerase - Thermovirga lienii
KEGG pathway tli03020
Organism: Thermovirga lienii (Prokaryotes > Bacteria > Synergistota > Thermovirga)
The steps and any description are KEGG's general ones. This genome's genes are matched to them by orthology.
Class: Genetic Information Processing > Transcription

[Genes]
- Tlie_0638: DNA-directed RNA polymerase, beta subunit [K03043; EC 2.7.7.6]
- Tlie_0639: DNA-directed RNA polymerase, beta' subunit [K03046; EC 2.7.7.6]
- Tlie_0675: DNA-directed RNA polymerase subunit alpha [K03040; EC 2.7.7.6]
